Acetoin degradation in Saccharothrix saharensis

Class: Ketone degradation. Proteins placed by automatic annotation (unreviewed entries).

Other members. Genes: FHX81_2561 (A0A543JBM1)
